Leucodelphinidin biosynthesis

Organism: Oryza australiensis
Source: Plant Reactome R-OAU-1119322; GO: obsolete leucoanthocyanidin biosynthetic process (GO:0051557)

Inferred computationally, by protein orthology, from the curated rice pathway; names of forms and residue numbers follow that pathway's proteins.

Parent pathway: Secondary metabolism

Steps:

(1) dihydrokaempferol + NADPH + H+ + O2 -> dihydroquercetin + NADP+ + H2O
Inputs: dihydrokaempferol + NADPH + H+ + O2
Outputs: dihydroquercetin + NADP+ + H2O
Location: cytosol
Catalyst: Homologues of flavonoid-3-hydroxylase (LOC_OS10G16974.1), flavonoid 3'-monooxygenase activity (EC 1.14.14.82)
Where:
  dihydroquercetin = (+)-taxifolin
  Homologues of flavonoid-3-hydroxylase (LOC_OS10G16974.1) = any of AuLcomp98680_c0_seq1, AuLcomp98821_c0_seq1

Members (2): AuLcomp98680_c0_seq1, AuLcomp98821_c0_seq1